Pathway: Carbapenem biosynthesis - Halobacillus shinanisalinarum
KEGG pathway hshi00332
Organism: Halobacillus shinanisalinarum (Prokaryotes > Bacteria > Bacilli > Halobacillus)
The steps and any description are KEGG's general ones. This genome's genes are matched to them by orthology.
Class: Metabolism > Biosynthesis of other secondary metabolites

Carbapenems are broad-spectrum beta-lactam antibiotics, which are often considered as the antibiotics of last resort. A naturally occurring carbapenem, thienamycin, was first discovered in Streptomyces cattleya. This diagram shows how a simple carbapenem, carbapenem-3-carboxylate, is synthesized from malonyl-CoA and pyrroline-5-carboxylate. For structurally complex carbapenems, such as thienamycin, olivanic acid, epi-thienamycin and carbapenems of the OA-6129 group, uncertainty remains about the mechanism and timing for the inversion of the C-5 carbapenam bridgehead, the desaturation of the C-2/C-3 bond and the attachment of the C-2 and C-6 side chains.

## Reactions
L-Glutamate => L-Glutamyl 5-phosphate. ATP + L-Glutamate <=> ADP + L-Glutamyl 5-phosphate (R00239, EC 2.7.2.11). Catalysed by glutamate 5-kinase: proB (MUO14_18830).
L-Glutamyl 5-phosphate => L-Glutamate 5-semialdehyde. L-Glutamate 5-semialdehyde + Orthophosphate + NADP+ <=> L-Glutamyl 5-phosphate + NADPH + H+ (R03313, EC 1.2.1.41). Catalysed by glutamate-5-semialdehyde dehydrogenase: MUO14_18835.
